# Sulfur relay system - Anguilla rostrata (American eel)
KEGG pathway arot04122
Organism: Anguilla rostrata (American eel) (Eukaryotes > Animals > Fishes > other Teleostei)
Genes are placed on KEGG's reference pathway by orthology. The organism may not use every step.
Class: Genetic Information Processing > Folding, sorting and degradation

Interactions and regulation (reference wiring, genes placed by orthology)
  Key: -> activation, -| inhibition, => induced expression, =| repressed expression, --- binding, -+- dissociation, ..> indirect effect, -/- lost interaction, ... state change.
  nfs1 -> 135243920 [TST]
  135243920 [TST] -> mocs3
  ctu1 -> ctu2
  nfs1 -> mocs3
  urm1 -> mocs3
  135238892 [MOCS2B] --- mocs3; mocs2

Genes
  135243920: 3-mercaptopyruvate sulfurtransferase-like [K01011; EC 2.8.1.1, 2.8.1.2]
  135238892: molybdopterin synthase catalytic subunit [K03635; EC 2.8.1.12]
  nfs1 (135238067): cysteine desulfurase [K04487; EC 2.8.1.7]
  mocs3 (135252926): adenylyltransferase and sulfurtransferase [K11996; EC 2.7.7.80, 2.8.1.11]
  urm1 (135238870): ubiquitin related modifier 1 [K12161]
  ctu1 (135265004): cytoplasmic tRNA 2-thiolation protein 1 [K14168; EC 2.7.7.-]
  ctu2 (135255736): cytoplasmic tRNA 2-thiolation protein 2 [K14169]
  mocs2 (135238893): molybdopterin synthase sulfur carrier subunit [K21232]
